# RNA processing > pre-mRNA splicing > U2-type-intron-specific major spliceosome > U5 small nuclear ribonucleoprotein particle (snRNP) > protein factor (U5-15kDa/YLS8)

Organism: Triticum dicoccoides
Source: MapMan bin assignment (PLAZA 5.0)

Genes assigned to this bin (10):
TRIDC7BG010210, TRIDC1AG014650, TRIDC3BG060770, TRIDC2AG077650, TRIDC2BG085590, TRIDC1AG049040, TRIDC1BG055700, TRIDC1BG029760, TRIDC3AG045560, TRIDC1AG024630

Identifier: 16.2.1.4.1
Parent bin: RNA processing > pre-mRNA splicing > U2-type-intron-specific major spliceosome > U5 small nuclear ribonucleoprotein particle (snRNP)
